Pathway: Ribosome biogenesis in eukaryotes - Pandoraea sputorum
KEGG pathway pspu03008
Organism: Pandoraea sputorum (Prokaryotes > Bacteria > Betaproteobacteria > Pandoraea)
Genes are placed on KEGG's reference pathway by orthology. The organism may not use every step.
Only part of this genome's gene assignments is listed here.
Class: Genetic Information Processing > Translation

Ribosomes are the cellular factories responsible for making proteins. In eukaryotes, ribosome biogenesis involves the production and correct assembly of four rRNAs and about 80 ribosomal proteins. It requires hundreds of factors not present in the mature particle. In the absence of these proteins, ribosome biogenesis is stalled and cell growth is terminated even under optimal growth conditions. The primary pre-rRNA transcript is assembled into the 90S pre-ribosome, which contains both 40S and 60S assembly factors. Within this complex, the pre-rRNA is cleaved. pre-60S ribosomes are subjected to several sequential processing steps in the nucleoplasm involving numerous assembly intermediates before it is exported to the cytoplasm and matured into the 60S ribosomal subunit. The pre-40S ribosome is matured to the small ribosomal subunit in the cytoplasm by cleavage.

Genes:
  NA29_24995: ribonuclease III [K03685; EC 3.1.26.3]
  NA29_19830: oligoribonuclease [K13288; EC 3.1.-.-]
